A KEGG organism pathway
Organism: Shewanella baltica OS195 (Prokaryotes > Bacteria > other Gammaproteobacteria > Shewanella)
The steps and any description are KEGG's general ones. This genome's genes are matched to them by orthology.

[Reaction sequence 1]
1) D-Erythrose 4-phosphate <=> 4-Phospho-D-erythronate. D-Erythrose 4-phosphate + NAD+ + H2O <=> 4-Phospho-D-erythronate + NADH + H+ (R01825, EC 1.2.1.72). Catalysed by D-erythrose 4-phosphate dehydrogenase: Sbal195_3658.
2) 4-Phospho-D-erythronate <=> 2-Oxo-3-hydroxy-4-phosphobutanoate. 4-Phospho-D-erythronate + NAD+ <=> 2-Oxo-3-hydroxy-4-phosphobutanoate + NADH + H+ (R04210, EC 1.1.1.290). Catalysed by erythronate-4-phosphate dehydrogenase: Sbal195_2839.
3) 2-Oxo-3-hydroxy-4-phosphobutanoate <=> O-Phospho-4-hydroxy-L-threonine. O-Phospho-4-hydroxy-L-threonine + 2-Oxoglutarate <=> 2-Oxo-3-hydroxy-4-phosphobutanoate + L-Glutamate (R05085, EC 2.6.1.52). Catalysed by phosphoserine aminotransferase: Sbal195_2403.
4) O-Phospho-4-hydroxy-L-threonine => 2-Amino-3-oxo-4-phosphonooxybutyrate. O-Phospho-4-hydroxy-L-threonine + NAD+ <=> 2-Amino-3-oxo-4-phosphonooxybutyrate + NADH + H+ (R05681, EC 1.1.1.262). Catalysed by 4-hydroxythreonine-4-phosphate dehydrogenase: Sbal195_1080.
5) 2-Amino-3-oxo-4-phosphonooxybutyrate => 3-Amino-2-oxopropyl phosphate. 2-Amino-3-oxo-4-phosphonooxybutyrate <=> 3-Amino-2-oxopropyl phosphate + CO2 (R07406, EC 1.1.1.262). Catalysed by 4-hydroxythreonine-4-phosphate dehydrogenase: Sbal195_1080.
6) 3-Amino-2-oxopropyl phosphate => Pyridoxine phosphate. 3-Amino-2-oxopropyl phosphate + 1-Deoxy-D-xylulose 5-phosphate <=> Pyridoxine phosphate + Orthophosphate + 2 H2O (R05838, EC 2.6.99.2). Catalysed by pyridoxine 5-phosphate synthase: Sbal195_1281.
7) Pyridoxine phosphate => Pyridoxal phosphate. Pyridoxine phosphate + Oxygen <=> Hydrogen peroxide + Pyridoxal phosphate (R00278, EC 1.4.3.5). Catalysed by pyridoxamine 5'-phosphate oxidase: Sbal195_1807.

[Further reactions]
* O-Phospho-4-hydroxy-L-threonine => 4-Hydroxy-L-threonine. O-Phospho-4-hydroxy-L-threonine + H2O <=> 4-Hydroxy-L-threonine + Orthophosphate (R05086, EC 4.2.3.1). Catalysed by threonine synthase: Sbal195_1306.
* Pyridoxine <=> Pyridoxal. Pyridoxine + Oxygen <=> Pyridoxal + Hydrogen peroxide (R01711, EC 1.4.3.5). Catalysed by pyridoxamine 5'-phosphate oxidase: Sbal195_1807.
* Pyridoxamine phosphate => Pyridoxal phosphate. Pyridoxamine phosphate + H2O + Oxygen <=> Pyridoxal phosphate + Ammonia + Hydrogen peroxide (R00277, EC 1.4.3.5). Catalysed by pyridoxamine 5'-phosphate oxidase: Sbal195_1807.
* Pyridoxamine <=> Pyridoxal. Pyridoxamine + H2O + Oxygen <=> Pyridoxal + Ammonia + Hydrogen peroxide (R01710, EC 1.4.3.5). Catalysed by pyridoxamine 5'-phosphate oxidase: Sbal195_1807.

This pathway is Vitamin B6 metabolism - Shewanella baltica OS195.
KEGG pathway sbn00750
Class: Metabolism > Metabolism of cofactors and vitamins

[Modules complete in this genome]
* Pyridoxal phosphate biosynthesis, erythrose-4P => pyridoxal-P (M00124)
